Citrate cycle (TCA cycle) in Thermoproteus uzoniensis 768-20
Subsystem of KBase model GCF_000193375.1, a genome-scale metabolic model of Thermoproteus uzoniensis 768-20. It holds 8 reactions and 9 genes.
The model file names no subsystems; reactions are grouped by the subsystem or pathway that their identifiers have in BiGG, VMH, KEGG or MetaCyc, so a group may be only a fragment of its pathway.

1. (S)-malate:NAD+ oxidoreductase, EC 1.1.1.299, 1.1.1.37
   NAD + L-Malate <=> NADH + Oxaloacetate + H+  (cytosol)
   Genes: TUZN_RS10355

2. acetyl-CoA:oxaloacetate C-acetyltransferase (thioester-hydrolysing), EC 2.3.3.1, 2.3.3.16, 2.3.3.3
   H2O + Acetyl-CoA + Oxaloacetate => CoA + H+ + Citrate  (cytosol)
   Genes: TUZN_RS03545

3. citrate hydro-lyase (cis-aconitate-forming), EC 4.2.1.3, 4.2.1.4
   Citrate <=> H2O + cis-Aconitate  (cytosol)
   Genes: acnA [TUZN_RS03750]

4. isocitrate hydro-lyase (cis-aconitate-forming), EC 4.2.1.3
   Isocitrate <=> H2O + cis-Aconitate  (cytosol)
   Genes: acnA [TUZN_RS03750]

5. Succinate:CoA ligase (ADP-forming), EC 6.2.1.5
   ATP + CoA + Succinate <=> ADP + Phosphate + Succinyl-CoA  (cytosol)
   Genes: sucC [TUZN_RS02560] and sucD [TUZN_RS02565]

6. (S)-malate hydro-lyase (fumarate-forming), EC 4.2.1.2
   L-Malate <=> H2O + Fumarate  (cytosol)
   Genes: (TUZN_RS08415 and TUZN_RS08410) or TUZN_RS04865

7. Isocitrate:NADP+ oxidoreductase (decarboxylating), EC 1.1.1.42
   NADP + Isocitrate <=> NADPH + H+ + Oxalosuccinate  (cytosol)
   Genes: TUZN_RS09930

8. oxalosuccinate carboxy-lyase (2-oxoglutarate-forming), EC 1.1.1.42, 4.1.1.-
   H+ + Oxalosuccinate => CO2 + 2-Oxoglutarate  (cytosol)
   Genes: TUZN_RS09930

Genes: TUZN_RS09930, TUZN_RS10355, sucC, sucD, TUZN_RS08415, TUZN_RS08410, TUZN_RS04865, acnA, TUZN_RS03545